Molybdopterin biosynthesis in Salmonella enterica subsp. enterica serovar Typhimurium str. 14028S

Class: Cofactor biosynthesis. Proteins placed by automatic annotation (unreviewed entries).

Member: molybdopterin synthase (EC 2.8.1.12). Genes: moaE (STM14_934, A0A0F6AYV7)
  2 [molybdopterin-synthase sulfur-carrier protein]-C-terminal-Gly-aminoethanethioate + cyclic pyranopterin phosphate + H2O = molybdopterin + 2 [molybdopterin-synthase sulfur-carrier protein]-C-terminal Gly-Gly + 2 H(+) [RHEA:26333]
Member: molybdopterin adenylyltransferase (EC 2.7.7.75). Genes: mogA (STM14_0008, A0A0F6AWC4)
  molybdopterin + ATP + H(+) = adenylyl-molybdopterin + diphosphate [RHEA:31331]
Member: molybdopterin molybdotransferase (EC 2.10.1.1). Genes: moeA (STM14_988, A0A0F6AZ11)
  adenylyl-molybdopterin + molybdate = Mo-molybdopterin + AMP + H(+) [RHEA:35047]
Member: GTP 3',8-cyclase (EC 4.1.99.22). Genes: moaA (STM14_930, A0A0F6AYV3)
  GTP + AH2 + S-adenosyl-L-methionine = (8S)-3',8-cyclo-7,8-dihydroguanosine 5'-triphosphate + 5'-deoxyadenosine + L-methionine + A + H(+) [RHEA:49576]
Member: cyclic pyranopterin monophosphate synthase (EC 4.6.1.17). Genes: moaC (STM14_932, A0A0F6AYV5)
  (8S)-3',8-cyclo-7,8-dihydroguanosine 5'-triphosphate = cyclic pyranopterin phosphate + diphosphate [RHEA:49580]
Other members. Genes: moaB (STM14_931, A0A0F6AYV4), moaD (STM14_933, A0A0F6AYV6)
